# Cobalamin transport and metabolism - Herbaspirillum seropedicae SmR1
KEGG pathway hse04980
Organism: Herbaspirillum seropedicae SmR1 (Prokaryotes > Bacteria > Betaproteobacteria > Herbaspirillum)
The steps and any description are KEGG's general ones. This genome's genes are matched to them by orthology.
Class: Organismal Systems > Digestive system

Interactions and regulation (reference wiring, genes placed by orthology):
* Hsero_3830 [MMAB] activates Cob(II)alamin by binding.

Genes:
* Hsero_3830: conserved hypothetical protein [K00798; EC 2.5.1.17]
* metH (Hsero_4349): methionine synthase I, cobalamin-binding domain protein [K00548; EC 2.1.1.13]
